Isopentenyl diphosphate biosynthesis via mevalonate pathway in Artemisia annua

Class: Isoprenoid biosynthesis. Proteins placed by automatic annotation (unreviewed entries).

Sub-pathway: isopentenyl diphosphate from (R)-mevalonate
Step 1 of 3: mevalonate kinase (EC 2.7.1.36). Genes: CTI12_AA544710 (A0A2U1L0B1), CTI12_AA202690 (A0A2U1P1T5), CTI12_AA079320 (A0A2U1PQE0)
  (R)-mevalonate + ATP = (R)-5-phosphomevalonate + ADP + H(+) [RHEA:17065]

Not placed at a step:
Other members. Genes: CTI12_AA550120 (A0A2U1KYR8), CTI12_AA521080 (A0A2U1L7V9), CTI12_AA240740 (A0A2U1NPU4), CTI12_AA162320 (A0A2U1NZB8), CTI12_AA109330 (A0A2U1PV50)
